Alanine, aspartate and glutamate metabolism in uncultured Gardnerella sp.
Subsystem of 293424.6 (emmamglass/bacterialvaginosis_interactions), a genome-scale metabolic model of uncultured Gardnerella sp.. It holds 7 reactions and 11 genes.
The model file names no subsystems; reactions are grouped by the subsystem or pathway that their identifiers have in BiGG, VMH, KEGG or MetaCyc, so a group may be only a fragment of its pathway.
Identifiers like gva:HMPREF0424_1220 are KEGG genes, often of other species, which seem to stand in for this genome's matching genes.

1. 2-oxoglutarate-glutamate aminotransferase (rxn30355_c), EC 2.6.1.1
   L-Aspartate + 2-Oxoglutarate <=> Oxaloacetate + L-Glutamate  (cytosol)
   Genes: gva:HMPREF0424_1220

2. GOGAT (rxn27889_c), EC 1.4.1.13
   NADP + 2 L-Glutamate <=> L-Glutamine + NADPH + 2-Oxoglutarate + H+  (cytosol)
   Genes: pdt:Prede_1640 or fia:NA23_10135

3. Glutamate Dehydrogenase 2 (rxn27887_c), EC 1.4.1.3, 1.4.1.4
   H2O + NADP + L-Glutamate <=> NADPH + NH3 + 2-Oxoglutarate + H+  (cytosol)
   Genes: pdt:Prede_1640 or fia:NA23_10135

4. ALT (rxn38029_c), EC 2.6.1.2
   L-Alanine + 2-Oxoglutarate <=> Pyruvate + L-Glutamate  (cytosol)
   Genes: gva:HMPREF0424_1311 or gvg:HMPREF0421_20798

5. Glutamate-Ammonia Ligase (rxn19836_c), EC 6.3.1.2
   ATP + NH3 + L-Glutamate => ADP + Phosphate + L-Glutamine + H+  (cytosol)
   Genes: gva:HMPREF0424_1112 or gvg:HMPREF0421_20432

6. GLUN (rxn30680_c), EC 3.5.1.2, 3.5.1.38, 6.3.5.4
   H2O + L-Glutamine => NH3 + L-Glutamate  (cytosol)
   Genes: haxi:HAALTHF_04080n or gvg:HMPREF0421_20757 or gvh:HMPREF9231_0806

7. Glucosamine--Fructose-6-Phosphate Aminotransferase (Isomerizing) (rxn32371_c), EC 2.6.1.16
   L-Glutamine + D-fructose-6-phosphate <=> L-Glutamate + D-Glucosamine phosphate  (cytosol)
   Genes: gva:HMPREF0424_1065

Genes: gva:HMPREF0424_1220, pdt:Prede_1640, fia:NA23_10135, gva:HMPREF0424_1112, gvg:HMPREF0421_20432, haxi:HAALTHF_04080n, gvg:HMPREF0421_20757, gvh:HMPREF9231_0806, gva:HMPREF0424_1311, gvg:HMPREF0421_20798, gva:HMPREF0424_1065